One subsystem of EMBL GEMs Streptomyces alboflavus MDJK44, a genome-scale metabolic model of Streptomyces alboflavus MDJK44: 6 reactions and 1 gene.
The model file names no subsystems; reactions are grouped by the subsystem or pathway that their identifiers have in BiGG, VMH, KEGG or MetaCyc, so a group may be only a fragment of its pathway.

reaction | equation | compartment | EC | gene rule | PMID
3 Hydroxyacyl ACPCoA Transacylase | (R)-3-Hydroxydodecanoyl-[acyl-carrier protein] + Coenzyme A <-> Acyl carrier protein + (R)-3-Hydroxydodecanoyl-CoA | cytosol | - | - | -
3 Hydroxyacyl ACPCoA Transacylase | (R)-3-Hydroxytetradecanoyl-[acyl-carrier protein] + Coenzyme A <-> Acyl carrier protein + (R)-3-hydroxytetradecanoyl-coa | cytosol | - | - | -
3 Hydroxyacyl ACPCoA Transacylase | (R)-3-Hydroxyoctanoyl-[acyl-carrier protein] + Coenzyme A <-> Acyl carrier protein + (R)-Hydroxyoctanoyl-CoA | cytosol | - | - | -
3R  3 Hydroxyacyl CoANADP oxidoreductase | 3-Oxooctanoyl-CoA + H+ + Nicotinamide adenine dinucleotide phosphate - reduced <-> Nicotinamide adenine dinucleotide phosphate + (R)-Hydroxyoctanoyl-CoA | cytosol | 1.1.1.36 | WP_087885359.1 | -
3R  3 Hydroxyacyl CoANADP oxidoreductase | 3-Oxotetradecanoyl-CoA + H+ + Nicotinamide adenine dinucleotide phosphate - reduced <-> Nicotinamide adenine dinucleotide phosphate + (R)-3-hydroxytetradecanoyl-coa | cytosol | 1.1.1.36 | WP_087885359.1 | -
R  Hydroxyacyl CoANADP oxidoreductase | 3-Oxododecanoyl-CoA + H+ + Nicotinamide adenine dinucleotide phosphate - reduced <-> Nicotinamide adenine dinucleotide phosphate + (R)-3-Hydroxydodecanoyl-CoA | cytosol | - | WP_087885359.1 | -

Subsystem: PHAs Metabolism